Protein ubiquitination in Ophiobolus disseminans

Class: Protein modification. Proteins placed by automatic annotation (unreviewed entries).

Member: small monomeric GTPase (EC 3.6.5.2). Genes: CC86DRAFT_357989 (A0A6A6ZP47)
  GTP + H2O = GDP + phosphate + H(+) [RHEA:19669]
Other members. Genes: CC86DRAFT_432111 (A0A6A6ZDK2), CC86DRAFT_471889 (A0A6A6ZG06), CC86DRAFT_460011 (A0A6A6ZG39), CC86DRAFT_374421 (A0A6A6ZGE8), CC86DRAFT_426244 (A0A6A6ZM61), CC86DRAFT_331263 (A0A6A6ZMZ8), CC86DRAFT_298947 (A0A6A6ZQV3), CC86DRAFT_457468 (A0A6A6ZRY8), CC86DRAFT_351537 (A0A6A6ZZ91), CC86DRAFT_204498 (A0A6A7A4P1), CC86DRAFT_453819 (A0A6A7A7I1), CC86DRAFT_318766 (A0A6A7A847), CC86DRAFT_174135 (A0A6A7A8Y4), CC86DRAFT_402584 (A0A6A7AB65), CC86DRAFT_377645 (A0A6A7AH59), CC86DRAFT_14518 (A0A6A7AKS5), CC86DRAFT_338679 (A0A6A7AKY5)
